D-glycero-D-manno-heptose 7-phosphate biosynthesis in Desulfuromonas acetoxidans DSM 684

Class: Carbohydrate biosynthesis. Proteins placed by automatic annotation (unreviewed entries).

Sub-pathway: D-glycero-alpha-D-manno-heptose 7-phosphate and D-glycero-beta-D-manno-heptose 7-phosphate from sedoheptulose 7-phosphate
Step 1 of 1: D-sedoheptulose-7-phosphate isomerase (EC 5.3.1.28). Genes: gmhA (Dace_1618, Q1K154)
  2 D-sedoheptulose 7-phosphate = D-glycero-alpha-D-manno-heptose 7-phosphate + D-glycero-beta-D-manno-heptose 7-phosphate [RHEA:27489]
